superpathway of chorismate metabolism in Aliivibrio sp.
Subsystem of Aliivibrio_sp__A16_bc60__testmultiplegenomes_RAST_fbamodel_SEED_model (TheMEMOLab/SalmonMicrobialGenomeAtlas_SMGA), a genome-scale metabolic model of Aliivibrio sp.. It holds 5 reactions and 4 genes.
The model file names no subsystems; reactions are grouped by the subsystem or pathway that their identifiers have in BiGG, VMH, KEGG or MetaCyc, so a group may be only a fragment of its pathway.

1. 1,4-dihydroxy-2-naphthoate octaprenyltransferase (rxn08333_c0), EC 2.5.1.74
   1-4-Dihydroxy-2-naphthoate + Farnesylfarnesylgeraniol => CO2 + PPi + 2-Demethylmenaquinol 8  (cytosol_0)
   Genes: Aliivibrio_sp._A16_bc60__testmultiplegenomes.RAST.CDS.815

2. S-adenosylmethione:2-demthylmenaquinole methyltransferase (menaquinone 8) (rxn08130_c0), EC 2.1.1.163
   S-Adenosyl-L-methionine + 2-Demethylmenaquinol 8 <=> S-Adenosyl-homocysteine + H+ + Menaquinol 8  (cytosol_0)
   Genes: Aliivibrio_sp._A16_bc60__testmultiplegenomes.RAST.CDS.658

3. 5 demethylubiquinone 8 methyltransferase (rxn08353_c0), EC 2.1.1.64
   S-Adenosyl-L-methionine + 2-Octaprenyl-3-methyl-5-hydroxy-6-methoxy-1,4-benzoquinol <=> S-Adenosyl-homocysteine + H+ + Ubiquinol-8  (cytosol_0)
   Genes: Aliivibrio_sp._A16_bc60__testmultiplegenomes.RAST.CDS.1832

4. 2-Octaprenyl-6-methoxy-benzoquinol methylase (rxn09039_c0), EC 2.1.1.201
   S-Adenosyl-L-methionine + 2-Octaprenyl-6-methoxy-1,4-benzoquinol <=> S-Adenosyl-homocysteine + H+ + 2-Octaprenyl3-methyl-6-methoxy- 1,4-benzoquinol  (cytosol_0)
   Genes: Aliivibrio_sp._A16_bc60__testmultiplegenomes.RAST.CDS.658

5. GTP 7,8-8,9-dihydrolase (rxn00299_c0), EC 3.5.4.16
   H2O + GTP => Formate + H+ + 7,8-Dihydroneopterin 3'-triphosphate  (cytosol_0)
   Genes: Aliivibrio_sp._A16_bc60__testmultiplegenomes.RAST.CDS.2380

Genes: Aliivibrio_sp._A16_bc60__testmultiplegenomes.RAST.CDS.815, Aliivibrio_sp._A16_bc60__testmultiplegenomes.RAST.CDS.1832, Aliivibrio_sp._A16_bc60__testmultiplegenomes.RAST.CDS.2380, Aliivibrio_sp._A16_bc60__testmultiplegenomes.RAST.CDS.658